A KEGG organism pathway
Organism: Drosophila ananassae (Eukaryotes > Animals > Insects > Diptera)
Genes are placed on KEGG's reference pathway by orthology. The organism may not use every step.

Reaction sequence 1:
Step 1: (6Z,9Z,12Z,15Z,18Z,21Z)-Tetracosahexaenoyl-CoA => (2E,6Z,9Z,12Z,15Z,18Z,21Z)-Tetracosaheptaenoyl-CoA. (6Z,9Z,12Z,15Z,18Z,21Z)-Tetracosahexaenoyl-CoA + Oxygen <=> (2E,6Z,9Z,12Z,15Z,18Z,21Z)-Tetracosaheptaenoyl-CoA + Hydrogen peroxide (R07934, EC 1.3.3.6). Catalysed by acyl-CoA oxidase: 26515091, ACOX1 (6494537), 6495660, 6495661, Acox57D-d (6495662), 6498010, Acox3 (6498198), 6504091.
Step 2: (2E,6Z,9Z,12Z,15Z,18Z,21Z)-Tetracosaheptaenoyl-CoA => (3R,6Z,9Z,12Z,15Z,18Z,21Z)-3-Hydroxytetracosahexaenoyl-CoA. (3R,6Z,9Z,12Z,15Z,18Z,21Z)-3-Hydroxytetracosahexaenoyl-CoA <=> (2E,6Z,9Z,12Z,15Z,18Z,21Z)-Tetracosaheptaenoyl-CoA + H2O (R07935, EC 4.2.1.119). Catalysed by (3R)-3-hydroxyacyl-CoA dehydrogenase / 3a,7a,12a-trihydroxy-5b-cholest-24-enoyl-CoA hydratase / enoyl-CoA hydratase 2: Mfe2 (6501789).
Step 3: (3R,6Z,9Z,12Z,15Z,18Z,21Z)-3-Hydroxytetracosahexaenoyl-CoA => (6Z,9Z,12Z,15Z,18Z,21Z)-3-Oxotetracosahexaenoyl-CoA. (3R,6Z,9Z,12Z,15Z,18Z,21Z)-3-Hydroxytetracosahexaenoyl-CoA + NAD+ <=> (6Z,9Z,12Z,15Z,18Z,21Z)-3-Oxotetracosahexaenoyl-CoA + NADH + H+ (R07936, EC 1.1.1.-). Catalysed by (3R)-3-hydroxyacyl-CoA dehydrogenase / 3a,7a,12a-trihydroxy-5b-cholest-24-enoyl-CoA hydratase / enoyl-CoA hydratase 2: Mfe2.
Step 4: (6Z,9Z,12Z,15Z,18Z,21Z)-3-Oxotetracosahexaenoyl-CoA => (4Z,7Z,10Z,13Z,16Z,19Z)-Docosahexaenoyl-CoA. (4Z,7Z,10Z,13Z,16Z,19Z)-Docosahexaenoyl-CoA + Acetyl-CoA <=> CoA + (6Z,9Z,12Z,15Z,18Z,21Z)-3-Oxotetracosahexaenoyl-CoA (R07937, EC 2.3.1.176). Catalysed by sterol carrier protein 2: 6497310, ScpX (6498229).
Step 5: New starting compound: (6Z,9Z,12Z,15Z,18Z)-Tetracosapentaenoyl-CoA => (2E,6Z,9Z,12Z,15Z,18Z)-Tetracosahexaenoyl-CoA. (6Z,9Z,12Z,15Z,18Z)-Tetracosapentaenoyl-CoA + Oxygen <=> (2E,6Z,9Z,12Z,15Z,18Z)-Tetracosahexaenoyl-CoA + Hydrogen peroxide (R07950, EC 1.3.3.6). Catalysed by acyl-CoA oxidase: 26515091, ACOX1, 6495660, 6495661, Acox57D-d, 6498010, Acox3, 6504091.
Step 6: (2E,6Z,9Z,12Z,15Z,18Z)-Tetracosahexaenoyl-CoA => (3R,6Z,9Z,12Z,15Z,18Z)-3-Hydroxytetracosapentaenoyl-CoA. (3R,6Z,9Z,12Z,15Z,18Z)-3-Hydroxytetracosapentaenoyl-CoA <=> (2E,6Z,9Z,12Z,15Z,18Z)-Tetracosahexaenoyl-CoA + H2O (R07951, EC 4.2.1.119). Catalysed by (3R)-3-hydroxyacyl-CoA dehydrogenase / 3a,7a,12a-trihydroxy-5b-cholest-24-enoyl-CoA hydratase / enoyl-CoA hydratase 2: Mfe2.
Step 7: (3R,6Z,9Z,12Z,15Z,18Z)-3-Hydroxytetracosapentaenoyl-CoA => (6Z,9Z,12Z,15Z,18Z)-3-Oxotetracosapentaenoyl-CoA. (3R,6Z,9Z,12Z,15Z,18Z)-3-Hydroxytetracosapentaenoyl-CoA + NAD+ <=> (6Z,9Z,12Z,15Z,18Z)-3-Oxotetracosapentaenoyl-CoA + NADH + H+ (R07952, EC 1.1.1.-). Catalysed by (3R)-3-hydroxyacyl-CoA dehydrogenase / 3a,7a,12a-trihydroxy-5b-cholest-24-enoyl-CoA hydratase / enoyl-CoA hydratase 2: Mfe2.
Step 8: (6Z,9Z,12Z,15Z,18Z)-3-Oxotetracosapentaenoyl-CoA => (4Z,7Z,10Z,13Z,16Z)-Docosapentaenoyl-CoA. (4Z,7Z,10Z,13Z,16Z)-Docosapentaenoyl-CoA + Acetyl-CoA <=> CoA + (6Z,9Z,12Z,15Z,18Z)-3-Oxotetracosapentaenoyl-CoA (R07953, EC 2.3.1.176). Catalysed by sterol carrier protein 2: 6497310, ScpX.

Further reactions:
  Palmitoyl-CoA => 3-Oxostearoyl-CoA + CO2 + CoA. Malonyl-CoA + Palmitoyl-CoA <=> 3-Oxostearoyl-CoA + CoA + CO2 (R07758, EC 2.3.1.199). Catalysed by elongation of very long chain fatty acids protein 6: Baldspot (6493381).
  3-Oxostearoyl-CoA + NADPH + H+ => NADP+ + 3-Hydroxyoctadecanoyl-CoA. 3-Oxostearoyl-CoA + NADPH + H+ <=> 3-Hydroxyoctadecanoyl-CoA + NADP+ (R07759, EC 1.1.1.330). Catalysed by 17beta-estradiol 17-dehydrogenase / very-long-chain 3-oxoacyl-CoA reductase: spidey (6503875).
  3-Hydroxyoctadecanoyl-CoA => (2E)-Octadecenoyl-CoA. 3-Hydroxyoctadecanoyl-CoA <=> (2E)-Octadecenoyl-CoA + H2O (R07760, EC 4.2.1.134). Catalysed by very-long-chain (3R)-3-hydroxyacyl-CoA dehydratase: Hacd1 (6498308), Hacd2 (6504311).
  NADPH + H+ + (2E)-Octadecenoyl-CoA => Stearoyl-CoA. (2E)-Octadecenoyl-CoA + NADPH + H+ <=> Stearoyl-CoA + NADP+ (R07761, EC 1.3.1.93). Catalysed by very-long-chain enoyl-CoA reductase: Sc2 (6506865).
  Stearoyl-CoA => Oleoyl-CoA. Stearoyl-CoA + 2 Ferrocytochrome b5 + Oxygen + 2 H+ <=> Oleoyl-CoA + 2 Ferricytochrome b5 + 2 H2O (R02222, EC 1.14.19.1). Catalysed by stearoyl-CoA desaturase (Delta-9 desaturase): Fad2 (6498971), 6498989, 6498990, 6498991, 6500372, 6500740, 6500742.
  Palmitoyl-CoA => Palmitoleoyl-CoA. Palmitoyl-CoA + 2 Ferrocytochrome b5 + Oxygen + 2 H+ <=> Palmitoleoyl-CoA + 2 Ferricytochrome b5 + 2 H2O (R12173, EC 1.14.19.1). Catalysed by stearoyl-CoA desaturase (Delta-9 desaturase): Fad2, 6498989, 6498990, 6498991, 6500372, 6500740, 6500742.

Other genes on the map:
  Elovl7 (6499356): elongation of very long chain fatty acids protein AAEL008004 isoform X1 [K10250; EC 2.3.1.199]
  6501278: elongation of very long chain fatty acids protein AAEL008004 [K10250; EC 2.3.1.199]
  6501279: elongation of very long chain fatty acids protein AAEL008004 isoform X3 [K10250; EC 2.3.1.199]

Name of this pathway: Biosynthesis of unsaturated fatty acids - Drosophila ananassae
KEGG pathway dan01040
Class: Metabolism > Lipid metabolism

Modules complete in this genome:
  Fatty acid elongation in endoplasmic reticulum (M00415)
  beta-Oxidation, peroxisome, VLCFA (M00861)
